Pentose and glucuronate interconversions - Corynebacterium hadale
KEGG pathway chad00040
Organism: Corynebacterium hadale (Prokaryotes > Bacteria > Actinomycetota > Corynebacterium)
Projected from a reference pathway through KEGG orthologs, so not all of it need apply to this organism.
Class: Metabolism > Carbohydrate metabolism

Reactions:
UDP-glucose <=> UDP-glucuronate. UDP-glucose + H2O + 2 NAD+ <=> UDP-glucuronate + 2 NADH + 2 H+ (R00286, EC 1.1.1.22). Catalysed by UDPglucose 6-dehydrogenase: tuaD (CHAD_11110).
D-Xylulose <=> D-Xylulose 5-phosphate. ATP + D-Xylulose <=> ADP + D-Xylulose 5-phosphate (R01639, EC 2.7.1.17). Catalysed by xylulokinase: xylB2 (CHAD_12335), xylB3 (CHAD_12375).
D-Glucose 1-phosphate => UDP-glucose. UTP + D-Glucose 1-phosphate <=> Diphosphate + UDP-glucose (R00289, EC 2.7.7.9). Catalysed by UTP--glucose-1-phosphate uridylyltransferase: gtaB (CHAD_03810).
D-Ribulose 5-phosphate <=> D-Xylulose 5-phosphate (R01529, EC 5.1.3.1). Catalysed by ribulose-phosphate 3-epimerase: rpe (CHAD_06585).
